Organism: Candidatus Synechococcus spongiarum. Proteins placed by automatic annotation (unreviewed entries).

Sub-pathway: myo-inositol from D-glucose 6-phosphate
Step 2 of 2: inositol-phosphate phosphatase (EC 3.1.3.25). Genes: FLM9_386 (A0A164YVR1)
  a myo-inositol phosphate + H2O = myo-inositol + phosphate [RHEA:24056]

Pathway: myo-inositol biosynthesis (polyol metabolism) in Candidatus Synechococcus spongiarum.
